One subsystem of AGORA2 Anaerosalibacter bizertensis Med78 601 WT 4W RMD 3, a genome-scale metabolic model of Anaerosalibacter bizertensis Med78 601 WT 4W RMD 3, version 2.01: 4 reactions and 5 genes.

- L-3-Cyanoalanine + L-glutamate + H+ ⇌ gamma-Glutamyl-beta-cyanoalanine + H2O in the cytosol. (5-Glutamyl)-peptide:amino-acid 5-glutamyltransferase (EC 2.3.2.2), encoded by Anaerosalibacter_bizertensis_Med78_601_WT_4W_RMD_3.RAST.CDS.1353.
- L-3-Cyanoalanine + L-glutamate + 2 H+ → gamma-Glutamyl-3-aminopropiononitrile + CO2 + H2O in the cytosol. (5-Glutamyl)-peptide:amino-acid 5-glutamyltransferase (EC 2.3.2.2), encoded by Anaerosalibacter_bizertensis_Med78_601_WT_4W_RMD_3.RAST.CDS.1353.
- L-cysteinylglycine + H2O → L-cysteine + Glycine in the cytosol. Alanyl Aminopeptidase (Cys-Gly) (EC 3.4.11.1, 3.4.11.2, 3.4.11.23, 3.4.13.-, 3.4.13.18), encoded by Anaerosalibacter_bizertensis_Med78_601_WT_4W_RMD_3.RAST.CDS.100 or Anaerosalibacter_bizertensis_Med78_601_WT_4W_RMD_3.RAST.CDS.1116 or Anaerosalibacter_bizertensis_Med78_601_WT_4W_RMD_3.RAST.CDS.1894 or Anaerosalibacter_bizertensis_Med78_601_WT_4W_RMD_3.RAST.CDS.883.
- L-cysteinylglycine + L-glutamate → Reduced glutathione + H2O in the cytosol. Gamma-glutamyltransferase (EC 2.3.2.2), encoded by Anaerosalibacter_bizertensis_Med78_601_WT_4W_RMD_3.RAST.CDS.1353.

Genes: Anaerosalibacter_bizertensis_Med78_601_WT_4W_RMD_3.RAST.CDS.1353, Anaerosalibacter_bizertensis_Med78_601_WT_4W_RMD_3.RAST.CDS.100, Anaerosalibacter_bizertensis_Med78_601_WT_4W_RMD_3.RAST.CDS.1116, Anaerosalibacter_bizertensis_Med78_601_WT_4W_RMD_3.RAST.CDS.1894, Anaerosalibacter_bizertensis_Med78_601_WT_4W_RMD_3.RAST.CDS.883

Subsystem: Glutathione metabolism